Organism: Planotetraspora phitsanulokensis. Proteins placed by automatic annotation (unreviewed entries).

Member: phosphogluconate dehydratase (EC 4.2.1.12). Genes: edd (Pph01_71480, A0A8J3UC83)
  6-phospho-D-gluconate = 2-dehydro-3-deoxy-6-phospho-D-gluconate + H2O [RHEA:17277]

Pathway: Entner-Doudoroff pathway (carbohydrate metabolism) in Planotetraspora phitsanulokensis.
